Pathway: Peroxisome - Anas acuta (northern pintail)
KEGG pathway aacu04146
Organism: Anas acuta (northern pintail) (Eukaryotes > Animals > Birds > Anseriformes)
The steps and any description are KEGG's general ones. This genome's genes are matched to them by orthology.
Only part of this genome's gene assignments is listed here.
Class: Cellular Processes > Transport and catabolism

[Interactions and regulation (reference wiring, genes placed by orthology)]
PEX1 is linked to PEX6 (relation type not given).
PEX6 is linked to PEX26 (relation type not given).
PEX7 is linked to PEX5L/PEX5 (relation type not given).
PEX5L/PEX5 is linked to PEX14 (relation type not given).
PEX13 is linked to PEX14 (relation type not given).

[Genes]
IDH1 (137858343): isocitrate dehydrogenase [K00031; EC 1.1.1.42]
IDH2 (137863168): isocitrate dehydrogenase [K00031; EC 1.1.1.42]
XDH (137853496): xanthine dehydrogenase/oxidase [K00106; EC 1.17.1.4, 1.17.3.2]
ACOX1 (137841970): acyl-CoA oxidase [K00232; EC 1.3.3.6]
ACOX3 (137855561): acyl-CoA oxidase [K00232; EC 1.3.3.6]
DDO (137854389): D-aspartate oxidase [K00272; EC 1.4.3.1]
DAO (137865768): D-amino-acid oxidase [K00273; EC 1.4.3.3]
PIPOX (137841997): sarcosine oxidase / L-pipecolate oxidase [K00306; EC 1.5.3.1, 1.5.3.7]
PHYH (137849886): phytanoyl-CoA hydroxylase [K00477; EC 1.14.11.18]
CRAT (137842815): carnitine O-acetyltransferase [K00624; EC 2.3.1.7]
GNPAT (137853956): glyceronephosphate O-acyltransferase [K00649; EC 2.3.1.42]
137858050: bile acid-CoA:amino acid N-acyltransferase [K00659; EC 2.3.1.65, 3.1.2.27, 3.1.2.2]
AGPS (137858298): alkyldihydroxyacetonephosphate synthase [K00803; EC 2.5.1.26]
AGXT (137861368): alanine-glyoxylate transaminase / serine-glyoxylate transaminase / serine-pyruvate transaminase [K00830; EC 2.6.1.44, 2.6.1.45, 2.6.1.51]
MVK (137841312): mevalonate kinase [K00869; EC 2.7.1.36]
MLYCD (137861822): malonyl-CoA decarboxylase [K01578; EC 4.1.1.9]
HMGCL (137843161): hydroxymethylglutaryl-CoA lyase [K01640; EC 4.1.3.4]
HMGCLL1 (137854643): hydroxymethylglutaryl-CoA lyase [K01640; EC 4.1.3.4]
AMACR (137847855): alpha-methylacyl-CoA racemase [K01796; EC 5.1.99.4]
ACSL1 (137856227): long-chain-fatty-acid---CoA ligase [K01897; EC 6.2.1.3]
ACSL5 (137859483): long-chain-fatty-acid---CoA ligase [K01897; EC 6.2.1.3]
ACSL3 (137861263): long-chain-fatty-acid---CoA ligase [K01897; EC 6.2.1.3]
ACSL4 (137863727): long-chain-fatty-acid---CoA ligase [K01897; EC 6.2.1.3]
ACSL6 (137864108): long-chain-fatty-acid---CoA ligase [K01897; EC 6.2.1.3]
NUDT12 (137848097): NAD+ diphosphatase [K03426; EC 3.6.1.22]
NUDT13 (137859791): NAD+ diphosphatase [K03426; EC 3.6.1.22]
CAT (137857737): catalase [K03781; EC 1.11.1.6]
SOD2 (137854045): superoxide dismutase, Fe-Mn family [K04564; EC 1.15.1.1]
SOD1 (137859877): superoxide dismutase, Cu-Zn family [K04565; EC 1.15.1.1]
ABCD2 (137849777): ATP-binding cassette, subfamily D (ALD), member 2 [K05676; EC 7.6.2.4]
ABCD3 (137860703): ATP-binding cassette, subfamily D (ALD), member 3 [K05677; EC 7.6.2.4]
ABCD4 (137857116): ATP-binding cassette, subfamily D (ALD), member 4 [K05678; EC 7.6.2.8]
CROT (137852281): carnitine O-octanoyltransferase [K05940; EC 2.3.1.137]
PEX2 (137851212): peroxin-2 [K06664; EC 2.3.2.27, 2.3.2.36]
ACAA1 (137852061): acetyl-CoA acyltransferase 1 [K07513; EC 2.3.1.16]
EHHADH (137861275): enoyl-CoA hydratase / 3-hydroxyacyl-CoA dehydrogenase / 3,2-trans-enoyl-CoA isomerase [K07514; EC 4.2.1.17, 1.1.1.35, 5.3.3.8]
PECR (137858823): peroxisomal trans-2-enoyl-CoA reductase [K07753; EC 1.3.1.38]
EPHX2 (137854984): soluble epoxide hydrolase / lipid-phosphate phosphatase [K08726; EC 3.3.2.10, 3.1.3.76]
SLC27A5 (137849162): solute carrier family 27 (fatty acid transporter), member 2 [K08746; EC 6.2.1.-, 6.2.1.3]
SCP2 (137860200): sterol carrier protein 2 [K08764; EC 2.3.1.176]
ACOX2 (137862470): 3alpha,7alpha,12alpha-trihydroxy-5beta-cholestanoyl-CoA 24-hydroxylase [K10214; EC 1.17.99.3]
HAO1 (137853244): (S)-2-hydroxy-acid oxidase [K11517; EC 1.1.3.15]
HAO2 (137864620): (S)-2-hydroxy-acid oxidase [K11517; EC 1.1.3.15]
HACL1 (137852501): 2-hydroxyacyl-CoA lyase [K12261; EC 4.1.2.63]
HSD17B4 (137847861): (3R)-3-hydroxyacyl-CoA dehydrogenase / 3a,7a,12a-trihydroxy-5b-cholest-24-enoyl-CoA hydratase / enoyl-CoA hydratase 2 [K12405; EC 1.1.1.-, 4.2.1.107, 4.2.1.119]
DECR2 (137865007): 2,4-dienoyl-CoA reductase [(3E)-enoyl-CoA-producing], peroxisomal [K13237; EC 1.3.1.124]
NOS2 (137842229): nitric-oxide synthase, inducible [K13241; EC 1.14.13.39]
PMVK (137845623): phosphomevalonate kinase [K13273; EC 2.7.4.2]
PRDX1 (137860239): peroxiredoxin 1 [K13279; EC 1.11.1.24]
GSTK1 (137865255): glutathione S-transferase kappa 1 [K13299; EC 2.5.1.18]
PEX16 (137857404): peroxin-16 [K13335]
PEX3 (137854151): peroxin-3 [K13336]
PEX19 (137845618): peroxin-19 [K13337]
PEX1 (137852322): peroxin-1 [K13338; EC 3.6.4.-]
PEX6 (137853420): peroxin-6 [K13339; EC 3.6.4.-]
PEX26 (137844140): peroxin-26 [K13340]
PEX7 (137854200): peroxin-7 [K13341]
PEX5L (137861254): peroxin-5 [K13342]
PEX5 (137865138): peroxin-5 [K13342]
PEX14 (137843528): peroxin-14 [K13343]
PEX13 (137853228): peroxin-13 [K13344]
PEX12 (137842243): peroxin-12 [K13345]
PEX10 (137843360): peroxin-10 [K13346; EC 2.3.2.27]
MPV17L2 (137844748): protein Mpv17 [K13348]
MPV17 (137855053): protein Mpv17 [K13348]
MPV17L (137864984): Mpv17-like protein [K13349]
PXMP4 (137865632): peroxisomal membrane protein 4 [K13350]
PEX11A (137862988): peroxin-11A [K13351]
PEX11B (137845587): peroxin-11B [K13352]
PEX11G (137845070): peroxin-11C [K13353]
SLC25A17 (137848248): solute carrier family 25 (peroxisomal adenine nucleotide transporter), member 17 [K13354]
NUDT19 (137862190): acyl-coenzyme A diphosphatase NUDT19, mitochondrial [K13355; EC 3.6.1.77]
FAR2 (137843650): alcohol-forming fatty acyl-CoA reductase [K13356; EC 1.2.1.84]
FAR1 (137858033): alcohol-forming fatty acyl-CoA reductase [K13356; EC 1.2.1.84]
NUDT7 (137861893): peroxisomal coenzyme A diphosphatase NUDT7 [K17879; EC 3.6.1.77]
